Organism: Trabulsiella odontotermitis. Proteins placed by automatic annotation (unreviewed entries).

Other members. Genes: purR (GM31_16580, A0A0L0GZH0)

Pathway: purine nucleotide biosynthesis (purine metabolism) in Trabulsiella odontotermitis.
